Pathway: Sulfur metabolism - Lucilia cuprina (Australian sheep blowfly)
KEGG pathway lcq00920
Organism: Lucilia cuprina (Australian sheep blowfly) (Eukaryotes > Animals > Insects > Diptera)
The steps and any description are KEGG's general ones. This genome's genes are matched to them by orthology.
Only part of this genome's gene assignments is listed here.
Class: Metabolism > Energy metabolism

Reactions
* Sulfate <=> Adenylyl sulfate. ATP + Sulfate <=> Diphosphate + Adenylyl sulfate (R00529, EC 2.7.7.4). Catalysed by 3'-phosphoadenosine 5'-phosphosulfate synthase: Papss (111685650).
* Adenylyl sulfate => 3'-Phosphoadenylyl sulfate. ATP + Adenylyl sulfate <=> ADP + 3'-Phosphoadenylyl sulfate (R00509, EC 2.7.1.25). Catalysed by 3'-phosphoadenosine 5'-phosphosulfate synthase: Papss.
* 3'-Phosphoadenylyl sulfate => Adenylyl sulfate. 3'-Phosphoadenylyl sulfate + H2O <=> Adenylyl sulfate + Orthophosphate (R00508, EC 3.1.3.7). Catalysed by 3'(2'), 5'-bisphosphate nucleotidase: 111690771; Golgi-resident PAP phosphatase: 111675326.
* Sulfite => Sulfate. Sulfite + Oxygen + H2O <=> Sulfate + Hydrogen peroxide (R00533, EC 1.8.3.1). Catalysed by sulfite oxidase: shop (111677731).
* Hydrogen sulfide => S-Sulfanylglutathione. Hydrogen sulfide + Glutathione + Quinone <=> S-Sulfanylglutathione + Hydroquinone (R11929, EC 1.8.5.8). Catalysed by eukaryotic sulfide quinone oxidoreductase: Sqor (111678673).
* S-Sulfanylglutathione => Sulfite. S-Sulfanylglutathione + Oxygen + H2O <=> Glutathione + Sulfite (R08678, EC 1.13.11.18). Catalysed by sulfur dioxygenase: sprt (111683739), 111683740.
* Methanethiol => Hydrogen sulfide. Methanethiol + Oxygen + H2O <=> Hydrogen sulfide + Formaldehyde + Hydrogen peroxide (R01851, EC 1.8.3.4). Catalysed by methanethiol oxidase: 111684051.
